16S rRNA modification in Halotia branconii CENA392

Genome GCF_029953635.1 (Cyanobacteriota); 10 of 16 orthologous groups present.

- RsmA, 16S rRNA A1518 and A1519 N6-dimethyltransferase RsmA/KsgA/DIM1 (COG0030; EC 2.1.1.182): QI031_RS06385 (WP_281484359.1, 273 aa), QI031_RS25930 (WP_281482460.1, 271 aa)
- RsmB, 16S rRNA C967 or C1407 C5-methylase, RsmB/RsmF family (COG0144; EC 2.1.1.176): QI031_RS01995 (WP_281483563.1, 321 aa), QI031_RS04775 (WP_281484068.1, 449 aa)
- RsmD, 16S rRNA G966 N2-methylase RsmD (COG0742; EC 2.1.1.171): QI031_RS29810 (WP_281483148.1, 189 aa)
- RsmE, 16S rRNA U1498 N3-methylase RsmE (COG1385; EC 2.1.1.193): QI031_RS13070 (WP_281485561.1, 235 aa)
- RsmG, 16S rRNA G527 N7-methylase RsmG (COG0357; EC 2.1.1.170): QI031_RS15550 (WP_281486047.1, 245 aa)
- RmsH, 16S rRNA C1402 N4-methylase RsmH (COG0275; EC 2.1.1.199): QI031_RS27660 (WP_281482767.1, 310 aa)
- RsmI, 16S rRNA C1402 (ribose-2'-O) methylase RsmI (COG0313; EC 2.1.1.198): QI031_RS23385 (WP_281481999.1, 286 aa)
- RimM, 16S rRNA maturation factor RimM (COG0806): QI031_RS15175 (WP_281480516.1, 184 aa)
- RsuA, 16S rRNA U516 or 23S rRNA U2605 pseudouridylate synthase RsuA (COG1187; EC 5.4.99.19): QI031_RS18710 (WP_281481164.1, 271 aa), QI031_RS26085 (WP_281482488.1, 197 aa)
- YbeY, 16S rRNA maturation RNase YbeY (COG0319): QI031_RS13285 (WP_281486016.1, 175 aa)
Not found in this genome: RsmC (COG2813), IMP4 (COG2136), Nop10 (COG2260), Tsr3 (COG2042), GAR1 (COG3277), RlmE (COG0293)
